Organism: Saccharum spontaneum
Source: WildsugarcaneCyc enzyme list, placed on PMN pathways by enzyme name (computationally predicted pathway/genome database)

Reactions in order:
1. prenyl diphosphate <=> 3-methylbut-3-en-1-yl diphosphate (EC 5.3.3.2)
   enzyme: isopentenyl-diphosphate Delta-isomerase, encoded by SSPON.02G0006000-1A, SSPON.07G0007940-1A, SSPON.07G0007940-2B, SSPON.07G0007940-3C, SSPON.07G0007940-4D, SSPON.02G0006000-2C, SSPON.02G0006000-3D, SSPON.04G0001760-2C
2. prenyl diphosphate + 3-methylbut-3-en-1-yl diphosphate => geranyl diphosphate + diphosphate (EC 2.5.1.1)
   enzyme: geranyl diphosphate synthase, encoded by SSPON.02G0034600-1B, SSPON.02G0034600-2C, SSPON.04G0012160-1A, SSPON.02G0034600-3D
3. geranyl diphosphate + 3-methylbut-3-en-1-yl diphosphate => (2E,6E)-farnesyl diphosphate + diphosphate (EC 2.5.1.10)
   enzyme: farnesyl diphosphate synthase, encoded by SSPON.03G0008130-1A, SSPON.03G0008130-1P, SSPON.05G0001980-1A, SSPON.03G0008130-2B, SSPON.03G0008130-2P, SSPON.02G0025220-1A, SSPON.05G0001980-1P, SSPON.02G0025220-2C, SSPON.02G0034600-1B, SSPON.03G0041150-2P, SSPON.03G0041150-1C, SSPON.03G0041150-1P, SSPON.02G0034600-2C, SSPON.03G0008130-3D, SSPON.02G0034600-3D
   follows step 1
4. (2E,6E)-farnesyl diphosphate + 3-methylbut-3-en-1-yl diphosphate => geranylgeranyl diphosphate + diphosphate (EC 2.5.1.29)
   enzyme: geranylgeranyl diphosphate synthase, encoded by SSPON.04G0012160-2D, SSPON.03G0008130-1A, SSPON.03G0008130-1P, SSPON.03G0017770-1A, SSPON.03G0008130-2B, SSPON.03G0008130-2P, SSPON.02G0025220-1A, SSPON.07G0001290-3C, SSPON.02G0025220-2C, SSPON.02G0034600-1B, SSPON.03G0041150-2P, SSPON.07G0030070-1C, SSPON.03G0041150-1C, SSPON.03G0041150-1P, SSPON.03G0041150-2D, SSPON.03G0017770-2C, SSPON.02G0034600-2C, SSPON.03G0008120-3D, SSPON.03G0008130-3D, SSPON.04G0012160-1A, SSPON.02G0034600-3D
5. 2 acetyl-CoA <=> acetoacetyl-CoA + coenzyme A (EC 2.3.1.16, 2.3.1.9)
   enzyme: acetyl-CoA acetyltransferase, encoded by SSPON.03G0018740-1A, SSPON.02G0032500-1A, SSPON.03G0018740-2C, SSPON.02G0032500-2B, SSPON.02G0032500-3C, SSPON.02G0045970-2C, SSPON.02G0032500-4D
6. acetoacetyl-CoA + H2O + acetyl-CoA => H+ + coenzyme A + (S)-3-hydroxy-3-methylglutaryl-CoA (EC 2.3.3.10)
   enzyme: hydroxymethyl glutaryl-CoA synthase, encoded by SSPON.01G0001090-4D, SSPON.01G0001090-1T, SSPON.01G0001090-2B, SSPON.02G0009860-1A, SSPON.01G0001090-3C, SSPON.02G0009860-2B, SSPON.06G0003700-1A, SSPON.02G0009860-1P, SSPON.02G0009860-2P, SSPON.02G0009860-3C, SSPON.06G0003700-3C, SSPON.01G0001090-1A, SSPON.02G0009860-4D
7. 2 H+ + 2 NADPH + (S)-3-hydroxy-3-methylglutaryl-CoA <=> 2 NADP+ + coenzyme A + (R)-mevalonate (EC 1.1.1.34)
   enzyme: hydroxymethylglutaryl-CoA reductase, encoded by SSPON.05G0011850-1A, SSPON.02G0011420-1A, SSPON.02G0011420-2B, SSPON.02G0011420-1P, SSPON.02G0011420-2P, SSPON.02G0011420-3P, SSPON.02G0011420-1T, SSPON.02G0011420-3C, SSPON.02G0011420-4P, SSPON.04G0004990-1A, SSPON.02G0011420-4D, SSPON.04G0004990-2B
8. (R)-mevalonate + ATP <=> H+ + (R)-5-phosphomevalonate + ADP (EC 2.7.1.36)
   enzyme: mevalonate kinase, encoded by SSPON.04G0020400-3C, SSPON.04G0020400-1P, SSPON.04G0020400-4D, SSPON.04G0020400-1A, SSPON.04G0020400-2B
9. (R)-5-phosphomevalonate + ATP <=> (R)-mevalonate diphosphate + ADP (EC 2.7.4.2)
   enzyme: phosphomevalonate kinase, encoded by SSPON.01G0006680-3D, SSPON.01G0006680-2C, SSPON.01G0006680-1A
10. (R)-mevalonate diphosphate + ATP => phosphate + CO2 + 3-methylbut-3-en-1-yl diphosphate + ADP (EC 4.1.1.33)
   no enzyme is linked to this step in the database

Genes (71): SSPON.02G0006000-1A, SSPON.07G0007940-1A, SSPON.07G0007940-2B, SSPON.07G0007940-3C, SSPON.07G0007940-4D, SSPON.02G0006000-2C, SSPON.02G0006000-3D, SSPON.04G0001760-2C, SSPON.02G0034600-1B, SSPON.02G0034600-2C, SSPON.04G0012160-1A, SSPON.02G0034600-3D, SSPON.03G0008130-1A, SSPON.03G0008130-1P, SSPON.05G0001980-1A, SSPON.03G0008130-2B, SSPON.03G0008130-2P, SSPON.02G0025220-1A, SSPON.05G0001980-1P, SSPON.02G0025220-2C, SSPON.03G0041150-2P, SSPON.03G0041150-1C, SSPON.03G0041150-1P, SSPON.03G0008130-3D, SSPON.04G0012160-2D, SSPON.03G0017770-1A, SSPON.07G0001290-3C, SSPON.07G0030070-1C, SSPON.03G0041150-2D, SSPON.03G0017770-2C, SSPON.03G0008120-3D, SSPON.03G0018740-1A, SSPON.02G0032500-1A, SSPON.03G0018740-2C, SSPON.02G0032500-2B, SSPON.02G0032500-3C, SSPON.02G0045970-2C, SSPON.02G0032500-4D, SSPON.01G0001090-4D, SSPON.01G0001090-1T, SSPON.01G0001090-2B, SSPON.02G0009860-1A, SSPON.01G0001090-3C, SSPON.02G0009860-2B, SSPON.06G0003700-1A, SSPON.02G0009860-1P, SSPON.02G0009860-2P, SSPON.02G0009860-3C, SSPON.06G0003700-3C, SSPON.01G0001090-1A, SSPON.02G0009860-4D, SSPON.05G0011850-1A, SSPON.02G0011420-1A, SSPON.02G0011420-2B, SSPON.02G0011420-1P, SSPON.02G0011420-2P, SSPON.02G0011420-3P, SSPON.02G0011420-1T, SSPON.02G0011420-3C, SSPON.02G0011420-4P, SSPON.04G0004990-1A, SSPON.02G0011420-4D, SSPON.04G0004990-2B, SSPON.04G0020400-3C, SSPON.04G0020400-1P, SSPON.04G0020400-4D, SSPON.04G0020400-1A, SSPON.04G0020400-2B, SSPON.01G0006680-3D, SSPON.01G0006680-2C, SSPON.01G0006680-1A

The pathway described above is: superpathway of geranylgeranyldiphosphate biosynthesis I (via mevalonate)

Identifier: PWY-5910
Synonyms: GGPP biosynthesis
Pathway class: Diterpenoid Biosynthesis; Geranylgeranyl Diphosphate Biosynthesis
Sub-pathways: geranylgeranyl diphosphate biosynthesis; trans, trans-farnesyl diphosphate biosynthesis; mevalonate pathway I
Linked pathways: geranylgeranyl diphosphate -> geranylgeranyl diphosphate + a protein that ends with a CaaL sequence => a geranylgeranylated protein that ends with a CaaL sequence + diphosphate -> geranylgeranyl diphosphate + a protein that ends with a CaaL sequence => a geranylgeranylated protein that ends with a CaaL sequence + diphosphate
Evidence in the reference record: computational

Summary (from the reference record of this pathway):
Geranylgeranyl diphosphate (also known as geranylgeranyl pyrophosphate, or GGPP) is a crucial compound involved in the biosynthesis of a number of classes of metabolites and geranylgeranyl diphosphate is also used in posttranslational modifications of proteins (geranylgeranylation) which is important for membrane adhesion as well as the function of some proteins [PMID 11500541, 16183844]. In Arabidopsis, GGPP can be made in the cytosol, via mevalonate (depicted in this pathway), or in the plastid, via MEP, (shown in superpathway of geranylgeranyl diphosphate biosynthesis II (via MEP)). The GGPP made in these different locations has different fates. In plants, cytosolic GGPP is mainly used in the geranylgeranylation of proteins [PMID 12427975]. The GGPP synthesized in the plastids is an intermediate in the biosynthesis of essentail compounds such as chlorophylls, carotenoids, tocopherols, plastoquinones, and gibberellins [PMID 12427975], as well as a variety of secondary metabolites. GGPP may be synthesized from (2E,6E)-farnesyl diphosphate either by dedicated enzymes, such as the farnesyltranstransferase of Saccharomyces cerevisiae S288C, or by the action of polyprenyl transferases such as the solanesyl diphosphate synthase from Rhodobacter capsulatus or octaprenyl diphosphate synthase from Escherichia coli K12. It should be noted that the building blocks for (2E,6E)-farnesyl diphosphate are synthesized in different organisms by different pathways. While most eukaryotes and some bacteria use the mevalonate pathway I, most bacteria, as well as green algae utilize the methylerythritol phosphate pathway I (as described in the two superpathways superpathway of geranylgeranyldiphosphate biosynthesis I (via mevalonate) and superpathway of geranylgeranyl diphosphate biosynthesis II (via MEP)).
